Organism: Muribaculum intestinale. Proteins placed by automatic annotation (unreviewed entries).

Member: lipid IVA 3-deoxy-D-manno-octulosonic acid transferase (EC 2.4.99.12). Genes: A4V02_12660 (A0A1B1SCH2)
  lipid IVA (E. coli) + CMP-3-deoxy-beta-D-manno-octulosonate = alpha-Kdo-(2->6)-lipid IVA (E. coli) + CMP + H(+) [RHEA:28066]

Pathway: LPS core biosynthesis (bacterial outer membrane biogenesis) in Muribaculum intestinale.
